Peptidoglycan biosynthesis in Sulfurirhabdus autotrophica

Class: Cell wall biogenesis. Proteins placed by automatic annotation (unreviewed entries).

Member: D-alanine--D-alanine ligase (EC 6.3.2.4). Genes: ddl (EDC63_11751, A0A4R3XUU6)
  2 D-alanine + ATP = D-alanyl-D-alanine + ADP + phosphate + H(+) [RHEA:11224]
Member: UDP-N-acetylmuramate dehydrogenase (EC 1.3.1.98). Genes: murB (EDC63_11752, A0A4R3XVR1)
  UDP-N-acetyl-alpha-D-muramate + NADP(+) = UDP-N-acetyl-3-O-(1-carboxyvinyl)-alpha-D-glucosamine + NADPH + H(+) [RHEA:12248]
Member: glutamate racemase (EC 5.1.1.3). Genes: murI (EDC63_10945, A0A4R3Y4Q7)
  L-glutamate = D-glutamate [RHEA:12813]
Member: UDP-N-acetylmuramoyl-L-alanine--D-glutamate ligase (EC 6.3.2.9). Genes: murD (EDC63_11756, A0A4R3XW27)
  UDP-N-acetyl-alpha-D-muramoyl-L-alanine + D-glutamate + ATP = UDP-N-acetyl-alpha-D-muramoyl-L-alanyl-D-glutamate + ADP + phosphate + H(+) [RHEA:16429]
Member: UDP-N-acetylglucosamine 1-carboxyvinyltransferase (EC 2.5.1.7). Genes: murA (EDC63_11414, A0A4R3XWV2)
  phosphoenolpyruvate + UDP-N-acetyl-alpha-D-glucosamine = UDP-N-acetyl-3-O-(1-carboxyvinyl)-alpha-D-glucosamine + phosphate [RHEA:18681]
Member: UDP-N-acetylmuramate--L-alanine ligase (EC 6.3.2.8). Genes: murC (EDC63_11753, A0A4R3XXM4)
  UDP-N-acetyl-alpha-D-muramate + L-alanine + ATP = UDP-N-acetyl-alpha-D-muramoyl-L-alanine + ADP + phosphate + H(+) [RHEA:23372]
Member: UDP-N-acetylmuramoyl-L-alanyl-D-glutamate--2,6-diaminopimelate ligase (EC 6.3.2.13). Genes: murE (EDC63_11759, A0A4R3XYW5)
  UDP-N-acetyl-alpha-D-muramoyl-L-alanyl-D-glutamate + meso-2,6-diaminopimelate + ATP = UDP-N-acetyl-alpha-D-muramoyl-L-alanyl-gamma-D-glutamyl-meso-2,6-diaminopimelate + ADP + phosphate + H(+) [RHEA:23676]
Member: peptidoglycan glycosyltransferase (EC 2.4.99.28). Genes: EDC63_1294 (A0A4R3XQ37), EDC63_13113 (A0A4R3XTR2), ftsW (EDC63_11755, A0A4R3XV39), EDC63_12137 (A0A4R3XXP0), mtgA (EDC63_107115, A0A4R3Y430), mrdB (EDC63_104131, A0A4R3YBP8)
  [GlcNAc-(1->4)-Mur2Ac(oyl-L-Ala-gamma-D-Glu-L-Lys-D-Ala-D-Ala)](n)-di-trans,octa-cis-undecaprenyl diphosphate + beta-D-GlcNAc-(1->4)-Mur2Ac(oyl-L-Ala-gamma-D-Glu-L-Lys-D-Ala-D-Ala)-di-trans,octa-cis-undecaprenyl diphosphate = [GlcNAc-(1->4)-Mur2Ac(oyl-L-Ala-gamma-D-Glu-L-Lys-D-Ala-D-Ala)](n+1)-di-trans,octa-cis-undecaprenyl diphosphate + di-trans,octa-cis-undecaprenyl diphosphate + H(+) [RHEA:23708]
Member: UDP-N-acetylmuramoyl-tripeptide--D-alanyl-D-alanine ligase (EC 6.3.2.10). Genes: murF (EDC63_11758, A0A4R3XZ99)
  D-alanyl-D-alanine + UDP-N-acetyl-alpha-D-muramoyl-L-alanyl-gamma-D-glutamyl-meso-2,6-diaminopimelate + ATP = UDP-N-acetyl-alpha-D-muramoyl-L-alanyl-gamma-D-glutamyl-meso-2,6-diaminopimeloyl-D-alanyl-D-alanine + ADP + phosphate + H(+) [RHEA:28374]
Member: phospho-N-acetylmuramoyl-pentapeptide-transferase (EC 2.7.8.13). Genes: mraY (EDC63_11757, A0A4R3XVL2)
  UDP-N-acetyl-alpha-D-muramoyl-L-alanyl-gamma-D-glutamyl-meso-2,6-diaminopimeloyl-D-alanyl-D-alanine + di-trans,octa-cis-undecaprenyl phosphate = di-trans,octa-cis-undecaprenyl diphospho-N-acetyl-alpha-D-muramoyl-L-alanyl-D-glutamyl-meso-2,6-diaminopimeloyl-D-alanyl-D-alanine + UMP [RHEA:28386]
Member: undecaprenyldiphospho-muramoylpentapeptide beta-N-acetylglucosaminyltransferase (EC 2.4.1.227). Genes: murG (EDC63_11754, A0A4V2W161)
  di-trans,octa-cis-undecaprenyl diphospho-N-acetyl-alpha-D-muramoyl-L-alanyl-D-glutamyl-meso-2,6-diaminopimeloyl-D-alanyl-D-alanine + UDP-N-acetyl-alpha-D-glucosamine = di-trans,octa-cis-undecaprenyl diphospho-[N-acetyl-alpha-D-glucosaminyl-(1->4)]-N-acetyl-alpha-D-muramoyl-L-alanyl-D-glutamyl-meso-2,6-diaminopimeloyl-D-alanyl-D-alanine + UDP + H(+) [RHEA:31227]
Other members. Genes: ftsI (EDC63_11760, A0A4R3XTM4), mrdA (EDC63_104132, A0A4R3Y7A6), EDC63_10664 (A0A4R3Y8R4), EDC63_104129 (A0A4R3Y913), murJ (EDC63_10334, A0A4R3YER9), EDC63_101836 (A0A4R3YFU2)
